Polypeptide chain elongation in Anaerosporomusa subterranea

Class: Protein biosynthesis. Proteins placed by automatic annotation (unreviewed entries).

Other members. Genes: efp (AXX12_05350, A0A154BU35)
